Pathway: Pentose phosphate pathway - Spirosoma endbachense
KEGG pathway senf00030
Organism: Spirosoma endbachense (Prokaryotes > Bacteria > Bacteroidota > Spirosoma)
Genes are placed on KEGG's reference pathway by orthology. The organism may not use every step.
Class: Metabolism > Carbohydrate metabolism

## Pentose phosphate pathway (Pentose phosphate cycle) (module M00004, complete in this genome)
Step 1: beta-D-Glucose 6-phosphate => D-Glucono-1,5-lactone 6-phosphate. beta-D-Glucose 6-phosphate + NADP+ <=> D-Glucono-1,5-lactone 6-phosphate + NADPH + H+ (R02736, EC 1.1.1.363, 1.1.1.49). Catalysed by glucose-6-phosphate 1-dehydrogenase: zwf (GJR95_08245). Alternatively: beta-D-Glucose 6-phosphate + NAD+ <=> D-Glucono-1,5-lactone 6-phosphate + NADH + H+ (R10907, EC 1.1.1.363). Catalysed by glucose-6-phosphate 1-dehydrogenase: zwf.
Step 2: D-Glucono-1,5-lactone 6-phosphate => 6-Phospho-D-gluconate. D-Glucono-1,5-lactone 6-phosphate + H2O <=> 6-Phospho-D-gluconate (R02035, EC 3.1.1.31). Catalysed by 6-phosphogluconolactonase: pgl (GJR95_08240); 6-phosphogluconolactonase: GJR95_25820.
Step 3: 6-Phospho-D-gluconate => D-Ribulose 5-phosphate. 6-Phospho-D-gluconate + NADP+ <=> D-Ribulose 5-phosphate + CO2 + NADPH + H+ (R01528, EC 1.1.1.44). Catalysed by 6-phosphogluconate dehydrogenase: gnd (GJR95_01125), gnd (GJR95_29225). Alternatively: 6-Phospho-D-gluconate + NAD+ <=> D-Ribulose 5-phosphate + CO2 + NADH + H+ (R10221, EC 1.1.1.343). Catalysed by 6-phosphogluconate dehydrogenase: gnd.
Step 4: D-Ribulose 5-phosphate <=> D-Xylulose 5-phosphate (R01529, EC 5.1.3.1). Catalysed by ribulose-phosphate 3-epimerase: GJR95_40425.
Step 5: From the product of step 3: D-Ribulose 5-phosphate <=> D-Ribose 5-phosphate. D-Ribose 5-phosphate <=> D-Ribulose 5-phosphate (R01056, EC 5.3.1.6). Catalysed by ribose 5-phosphate isomerase B: rpiB (GJR95_06960), rpiB (GJR95_08250).
Step 6: D-Ribose 5-phosphate + D-Xylulose 5-phosphate <=> Sedoheptulose 7-phosphate + D-Glyceraldehyde 3-phosphate. Sedoheptulose 7-phosphate + D-Glyceraldehyde 3-phosphate <=> D-Ribose 5-phosphate + D-Xylulose 5-phosphate (R01641, EC 2.2.1.1). Catalysed by transketolase: GJR95_02470, GJR95_02475, GJR95_07300, GJR95_07305, tkt (GJR95_33855), GJR95_35210, GJR95_35215, GJR95_40390, GJR95_40405.
Step 7: Sedoheptulose 7-phosphate + D-Glyceraldehyde 3-phosphate <=> D-Erythrose 4-phosphate + D-Fructose 6-phosphate (R08575, EC 2.2.1.2). Catalysed by transaldolase: fsa (GJR95_20390).
Step 8: D-Erythrose 4-phosphate + D-Xylulose 5-phosphate <=> D-Fructose 6-phosphate + D-Glyceraldehyde 3-phosphate. D-Fructose 6-phosphate + D-Glyceraldehyde 3-phosphate <=> D-Erythrose 4-phosphate + D-Xylulose 5-phosphate (R01067, EC 2.2.1.1). Catalysed by transketolase: GJR95_02470, GJR95_02475, GJR95_07300, GJR95_07305, tkt, GJR95_35210, GJR95_35215, GJR95_40390, GJR95_40405.
Step 9: D-Fructose 6-phosphate <=> alpha-D-Glucose 6-phosphate. alpha-D-Glucose 6-phosphate <=> D-Fructose 6-phosphate (R13199, EC 5.3.1.9). Catalysed by glucose-6-phosphate isomerase: GJR95_03935.
Step 10: alpha-D-Glucose 6-phosphate <=> beta-D-Glucose 6-phosphate (R02739, EC 5.3.1.9). Catalysed by glucose-6-phosphate isomerase: GJR95_03935.

## Formaldehyde assimilation, ribulose monophosphate pathway (module M00345, partly present)
Step 1: D-Ribulose 5-phosphate + Formaldehyde <=> D-arabino-Hex-3-ulose 6-phosphate (R05338, EC 4.1.2.43). Catalysed by 3-hexulose-6-phosphate synthase: GJR95_28840.
Step 2: D-arabino-Hex-3-ulose 6-phosphate <=> D-Fructose 6-phosphate. Reaction R05339. No gene is listed for this step.
Step 3: D-Fructose 6-phosphate => D-Fructose 1,6-bisphosphate. ATP + D-Fructose 6-phosphate <=> ADP + D-Fructose 1,6-bisphosphate (R00756, EC 2.7.1.11). Catalysed by 6-phosphofructokinase 1: pfkA (GJR95_15085).
Step 4: D-Fructose 1,6-bisphosphate <=> D-Glyceraldehyde 3-phosphate. D-Fructose 1,6-bisphosphate <=> Glycerone phosphate + D-Glyceraldehyde 3-phosphate (R01068, EC 4.1.2.13). Catalysed by fructose-bisphosphate aldolase, class II: fbaA (GJR95_34455).

## Further reactions
* 2-Dehydro-3-deoxy-6-phospho-D-gluconate <=> D-Glyceraldehyde 3-phosphate + Pyruvate (R05605, EC 4.1.2.14). Catalysed by 2-dehydro-3-deoxyphosphogluconate aldolase / (4S)-4-hydroxy-2-oxoglutarate aldolase: GJR95_22745, eda (GJR95_34820), GJR95_34925.
* D-Ribose 5-phosphate <=> 5-Phospho-alpha-D-ribose 1-diphosphate. ATP + D-Ribose 5-phosphate <=> AMP + 5-Phospho-alpha-D-ribose 1-diphosphate (R01049, EC 2.7.6.1). Catalysed by ribose-phosphate pyrophosphokinase: prs (GJR95_22870).
* 2-Dehydro-3-deoxy-D-gluconate => 2-Dehydro-3-deoxy-6-phospho-D-gluconate. ATP + 2-Dehydro-3-deoxy-D-gluconate <=> ADP + 2-Dehydro-3-deoxy-6-phospho-D-gluconate (R01541, EC 2.7.1.45). Catalysed by 2-dehydro-3-deoxygluconokinase: GJR95_22750, GJR95_34930.
* D-Xylulose 5-phosphate => D-Glyceraldehyde 3-phosphate. D-Xylulose 5-phosphate + Orthophosphate <=> Acetyl phosphate + D-Glyceraldehyde 3-phosphate + H2O (R01621, EC 4.1.2.9). Catalysed by xylulose-5-phosphate/fructose-6-phosphate phosphoketolase: GJR95_16895.
* D-Glyceraldehyde 3-phosphate => 3-Phospho-D-glycerate. D-Glyceraldehyde 3-phosphate + NADP+ + H2O <=> 3-Phospho-D-glycerate + NADPH + H+ (R01058, EC 1.2.1.9). Catalysed by glyceraldehyde-3-phosphate dehydrogenase (NADP+): GJR95_16475.
* D-Fructose 1,6-bisphosphate => D-Fructose 6-phosphate. D-Fructose 1,6-bisphosphate + H2O <=> D-Fructose 6-phosphate + Orthophosphate (R00762, EC 3.1.3.11). Catalysed by fructose-1,6-bisphosphatase I: GJR95_26130, GJR95_34915.
* alpha-D-Glucose 6-phosphate <=> beta-D-Fructose 6-phosphate (R02740, EC 5.3.1.9). Catalysed by glucose-6-phosphate isomerase: GJR95_03935.
* D-Gluconic acid => 6-Phospho-D-gluconate. ATP + D-Gluconic acid <=> ADP + 6-Phospho-D-gluconate (R01737, EC 2.7.1.12). Catalysed by gluconokinase: GJR95_13215.
* D-Glucono-1,5-lactone => D-Gluconic acid. D-Glucono-1,5-lactone + H2O <=> D-Gluconic acid (R01519, EC 3.1.1.17). Catalysed by gluconolactonase: GJR95_03470, GJR95_21665, GJR95_22180, GJR95_30415, GJR95_34275.
* D-Ribose <=> D-Ribose 5-phosphate. ATP + D-Ribose <=> ADP + D-Ribose 5-phosphate (R01051, EC 2.7.1.15). Catalysed by ribokinase: rbsK (GJR95_22725).
* alpha-D-Ribose 1-phosphate <=> D-Ribose 5-phosphate (R01057, EC 5.4.2.2). Catalysed by phosphoglucomutase: GJR95_19765.
* beta-D-Glucose <=> D-Glucono-1,5-lactone. beta-D-Glucose + NAD+ <=> D-Glucono-1,5-lactone + NADH + H+ (R01520, EC 1.1.1.47). Catalysed by glucose 1-dehydrogenase: GJR95_03490, GJR95_34290, GJR95_40755.
* beta-D-Glucose <=> D-Glucono-1,5-lactone. beta-D-Glucose + NADP+ <=> D-Glucono-1,5-lactone + NADPH + H+ (R01521, EC 1.1.1.47). Catalysed by glucose 1-dehydrogenase: GJR95_03490, GJR95_34290, GJR95_40755.
* 2-Deoxy-D-ribose 5-phosphate <=> D-Glyceraldehyde 3-phosphate. 2-Deoxy-D-ribose 5-phosphate <=> D-Glyceraldehyde 3-phosphate + Acetaldehyde (R01066, EC 4.1.2.4). Catalysed by deoxyribose-phosphate aldolase: deoC (GJR95_22905), GJR95_29530.
* Deoxyribose <=> 2-Deoxy-D-ribose 5-phosphate. 2-Deoxy-D-ribose 5-phosphate + ADP <=> Deoxyribose + ATP (R02750, EC 2.7.1.15). Catalysed by ribokinase: rbsK.
* D-Glucose => D-Glucono-1,5-lactone. D-Glucose + Ubiquinone <=> D-Glucono-1,5-lactone + Ubiquinol (R06620, EC 1.1.5.2). Catalysed by quinoprotein glucose dehydrogenase: GJR95_13250, GJR95_15685, GJR95_21365, GJR95_23025, GJR95_24195, GJR95_30720, GJR95_34810, GJR95_35870, GJR95_36005, GJR95_39225, GJR95_39395.
* D-Ribose 1,5-bisphosphate => 5-Phospho-alpha-D-ribose 1-diphosphate. D-Ribose 1,5-bisphosphate + ATP <=> 5-Phospho-alpha-D-ribose 1-diphosphate + ADP (R06836, EC 2.7.4.23). Catalysed by ribose 1,5-bisphosphokinase: phnN (GJR95_04120).

## Modules complete in this genome
* Pentose phosphate pathway (Pentose phosphate cycle) (M00004)
* PRPP biosynthesis, ribose-5P => PRPP (M00005)
* Pentose phosphate pathway, oxidative phase, glucose-6P => ribulose-5P (M00006)
* Pentose phosphate pathway, non-oxidative phase, fructose-6P => ribose-5P (M00007)
* Galacturonate degradation, bacteria, galacturonate => pyruvate + glyceraldehyde-3P (M00631)
